Ascorbate and aldarate metabolism in unclassified Tyzzerella (metagenomic species pangenome msp_0767)
Subsystem of Gut microbiome atlas model msp_0767, a genome-scale metabolic model of unclassified Tyzzerella (metagenomic species pangenome msp_0767). It holds 3 reactions.
The model file names no subsystems; reactions are grouped by the subsystem or pathway that their identifiers have in BiGG, VMH, KEGG or MetaCyc, so a group may be only a fragment of its pathway.

1. D-Glucuronolactone:NAD+ oxidoreductase (rxn02122), EC 1.2.1.3
   2 H2O + NAD + Glucurone => NADH + 3 H+ + D-Glucarate  (cytosol)

2. D-galactarate hydro-lyase (rxn03887), EC 4.2.1.42
   D-Mucic acid => H2O + 5-Dehydro-4-deoxy-D-glucarate  (cytosol)

3. rxn07486, EC 2.7.1.69
   L-Ascorbate + H+ + Protein N-pros-phosphohistidine => Protein histidine + L-Ascorbate 6-phosphate  (cytosol)